One subsystem of KBase model GCF_000317635.1, a genome-scale metabolic model of Halothece sp. PCC 7418: 7 reactions and 4 genes.
The model file names no subsystems; reactions are grouped by the subsystem or pathway that their identifiers have in BiGG, VMH, KEGG or MetaCyc, so a group may be only a fragment of its pathway.

reaction | equation | compartment | EC | gene rule | PMID
Undecaprenyl-diphosphate phosphohydrolase | H2O + Bactoprenyl diphosphate → Phosphate + 2 H+ + Undecaprenylphosphate | cytosol | 3.6.1.27 | PCC7418_RS18120 | -
UDPMurAc(oyl-L-Ala-D-gamma-Glu-L-Lys-D-Ala-D-Ala):undecaprenyl-phosphate phospho-N-acetylmuramoyl-pentapeptide-transferase | Undecaprenylphosphate + UDPMurAc(oyl-L-Ala-D-gamma-Glu-L-Lys-D-Ala-D-Ala) ⇌ UMP + MurAc(oyl-L-Ala-D-gamma-Glu-L-Lys-D-Ala-D-Ala)-diphospho- undecaprenol | cytosol | 2.7.8.13 | PCC7418_RS01110 | -
UDP-N-acetylmuramoyl-L-alanyl-gamma-D-glutamyl-meso-2,6-diaminopimeloyl-D-alanyl-D-alanine:undecaprenyl-phosphate phospho-N-acetylmuramoyl-pentapeptide-transferase | Undecaprenylphosphate + UDP-N-acetylmuramoyl-L-alanyl-D-glutamyl-6-carboxy-L-lysyl-D-alanyl- D-alanine ⇌ UMP + Undecaprenyl-diphospho-N-acetylmuramoyl-L-alanyl-D-glutamyl-meso-2-6-diaminopimeloyl-D-alanyl-D-alanine | cytosol | 2.7.8.13 | PCC7418_RS01110 | -
UDP-N-acetyl-D-glucosamine:undecaprenyl-diphospho-N-acetylmuramoyl-L-alanyl-gamma-D-glutamyl-meso-2,6-diaminopimeloyl-D-alanyl-D-alanine 4-beta-N-acetylglucosaminlytransferase | UDP-N-acetylglucosamine + Undecaprenyl-diphospho-N-acetylmuramoyl-L-alanyl-D-glutamyl-meso-2-6-diaminopimeloyl-D-alanyl-D-alanine ⇌ UDP + Undecaprenyl-diphospho-N-acetylmuramoyl--N-acetylglucosamine-L-ala-D-glu-meso-2-6-diaminopimeloyl-D-ala-D-ala | cytosol | 2.4.1.227 | PCC7418_RS08210 | -
Undecaprenyl-diphospho-N-acetylmuramoyl-(N-acetylglucosamine)- | ATP + NH3 + Undecaprenyl-diphospho-N-acetylmuramoyl--N-acetylglucosamine-L-ala-D-glu-meso-2-6-diaminopimeloyl-D-ala-D-ala → ADP + Phosphate + H+ + Undecaprenyl-diphospho-N-acetylmuramoyl-(N-acetylglucosamine)-L-alanyl-D-glutaminyl-meso-2,6-diaminopimeloyl-D-alanyl-D-alanine | cytosol | 6.3.1.2 | PCC7418_RS12280 | -
UDP-N-acetyl-D-glucosamine:N-acetyl-alpha-D-muramyl(oyl-L-Ala-gamma-D-Glu-L-Lys-D-Ala-D-Ala)-diphosphoundecaprenol 4-beta-N-acetylglucosaminlytransferase | UDP-N-acetylglucosamine + MurAc(oyl-L-Ala-D-gamma-Glu-L-Lys-D-Ala-D-Ala)-diphospho- undecaprenol ⇌ UDP + Undecaprenyl-diphospho-N-acetylmuramoyl-(N-acetylglucosamine)-L-alanyl-gamma-D-glutamyl-L-lysyl-D-alanyl-D-alanine | cytosol | 2.4.1.227 | PCC7418_RS08210 | -
Undecaprenyl-diphospho-N-acetylmuramoyl-(N-acetylglucosamine)-L-alanyl-gamma-D-glutamyl-L-lysyl-D-alanyl-D-alanine:ammonia ligase (ADP-forming) | ATP + NH3 + Undecaprenyl-diphospho-N-acetylmuramoyl-(N-acetylglucosamine)-L-alanyl-gamma-D-glutamyl-L-lysyl-D-alanyl-D-alanine → ADP + Phosphate + H+ + Undecaprenyl-diphospho-N-acetylmuramoyl-(N-acetylglucosamine)-L-alanyl-D-isoglutaminyl-L-lysyl-D-alanyl-D-alanine | cytosol | 6.3.5.- | PCC7418_RS12280 | -

Subsystem: Peptidoglycan biosynthesis